Target: A6JYU2
Organism: Rattus norvegicus (translated from human by orthology)
Evidence: text mining, prediction, high-throughput screens or automatic expansion of pathway diagrams; not curated as such by hand
Identifier: A6JYU2

Text-mined or predicted regulation:
1. Transcription factors without a cited paper, each regulates transcription of A6JYU2: A0A8I5ZMQ8, E2f4, Esr1, Fos, Gata3, Hnf4a, Tfap2c [PAZAR, DoRothEA confidence D]; Arid2 [ReMap, DoRothEA confidence D]